Organism: Erigeron canadensis
Source: MapMan bin assignment (PLAZA 5.0)

Genes assigned to this bin (3):
- ECA234G2656
- ECA246G3460
- ECA232G3861

MapMan bin: Polyamine metabolism > polyamine degradation > FAD-dependent polyamine oxidase activities > peroxisomal polyamine oxidase (PAO2/3/4)
Identifier: 8.5.2.2
Parent bin: Polyamine metabolism > polyamine degradation > FAD-dependent polyamine oxidase activities
